Organism: Streptomyces capillispiralis. Proteins placed by automatic annotation (unreviewed entries).

Sub-pathway: L-seryl-tRNA(Sec) from L-serine and tRNA(Sec)
Step 1 of 1: serine--tRNA ligase (EC 6.1.1.11). Genes: serS (FHX78_113466, A0A561THB0)
  tRNA(Ser) + L-serine + ATP = L-seryl-tRNA(Ser) + AMP + diphosphate + H(+) [RHEA:12292]
  tRNA(Sec) + L-serine + ATP = L-seryl-tRNA(Sec) + AMP + diphosphate + H(+) [RHEA:42580]

Sub-pathway: selenocysteinyl-tRNA(Sec) from L-seryl-tRNA(Sec) (bacterial route)
Step 1 of 1: L-seryl-tRNA(Sec) selenium transferase (EC 2.9.1.1). Genes: selA (FHX78_116499, A0A561TQS3)
  L-seryl-tRNA(Sec) + selenophosphate + H(+) = L-selenocysteinyl-tRNA(Sec) + phosphate [RHEA:22728]

Pathway: selenocysteinyl-tRNA(Sec) biosynthesis (aminoacyl-trna biosynthesis) in Streptomyces capillispiralis.
